Photosynthesis > photophosphorylation > photosystem II > PS-II complex > component PsbK
Oryza sativa Kitaake, MapMan bin assignment (PLAZA 5.0)

Identifier: 1.1.1.2.5
Parent bin: Photosynthesis > photophosphorylation > photosystem II > PS-II complex

Genes assigned to this bin (1):
- OsKitaake02g155976
